Protein glycosylation in Streptomyces genisteinicus

Class: Protein modification. Proteins placed by automatic annotation (unreviewed entries).

Other members. Genes: IAG43_12850 (A0A7H0HT71)
